Organism: Aerosticca soli Dysh456, genome GCF_003967035.1 (Gammaproteobacteria); 4 of 4 orthologous groups of one pathway present.

- SerA, Phosphoglycerate dehydrogenase (COG0111; EC 1.1.1.95): ALSL_RS07400 (WP_126537895.1, 410 aa), ALSL_RS10800 (WP_126539056.1, 329 aa)
- SerC, Phosphoserine aminotransferase (COG1932; EC 2.6.1.52): ALSL_RS02165 (WP_126536227.1, 360 aa)
- SerB, Phosphoserine phosphatase (COG0560; EC 3.1.3.3): ALSL_RS00850 (WP_269433109.1, 146 aa), ALSL_RS11390 (WP_174928847.1, 230 aa)
- GlyA, Glycine/serine hydroxymethyltransferase (COG0112; EC 2.1.2.1): ALSL_RS07140 (WP_126537804.1, 422 aa)

Pathway or system: Serine biosynthesis.
